Pathway: Nucleotide excision repair - Profundibacter amoris
KEGG pathway pamo03420
Organism: Profundibacter amoris (Prokaryotes > Bacteria > Alphaproteobacteria > Profundibacter)
Projected from a reference pathway through KEGG orthologs, so not all of it need apply to this organism.
Only part of this genome's gene assignments is listed here.
Class: Genetic Information Processing > Replication and repair

Nucleotide excision repair (NER) is a mechanism to recognize and repair bulky DNA damage caused by compounds, environmental carcinogens, and exposure to UV-light. In humans hereditary defects in the NER pathway are linked to at least three diseases: xeroderma pigmentosum (XP), Cockayne syndrome (CS), and trichothiodystrophy (TTD). The repair of damaged DNA involves at least 30 polypeptides within two different sub-pathways of NER known as transcription-coupled repair (TCR-NER) and global genome repair (GGR-NER). TCR refers to the expedited repair of lesions located in the actively transcribed strand of genes by RNA polymerase II (RNAP II). In GGR-NER the first step of damage recognition involves XPC-hHR23B complex together with XPE complex (in prokaryotes, uvrAB complex). The following steps of GGR-NER and TCR-NER are similar.

## Genes
ligA (BAR1_08760): DNA ligase (NAD+) [K01972; EC 6.5.1.2]
BAR1_16010: DNA polymerase I [K02335; EC 2.7.7.7]
BAR1_10365: ATP-dependent DNA helicase UvrD/PcrA/SRS2 [K03657; EC 5.6.2.4]
uvrA (BAR1_10130): excinuclease ABC subunit A [K03701]
uvrB (BAR1_03110): excinuclease ABC subunit B [K03702]
uvrC (BAR1_15350): excinuclease ABC subunit C [K03703]
mfd (BAR1_08100): transcription-repair coupling factor (superfamily II helicase) [K03723; EC 5.6.2.4]
